Organism: Salvia miltiorrhiza Bunge
Source: RedsageCyc enzyme list, placed on PMN pathways by enzyme name (computationally predicted pathway/genome database)

Steps:
1. H+ + ent-kaurene + dioxygen + NADPH => H2O + NADP+ + ent-kaurenol (EC 1.14.13.78)
   enzyme: ent-kaur-16-ene oxidase, encoded by SMIL_00018900, SMIL_00001260
2. ent-kaurenol + NADPH + H+ + dioxygen => ent-kaurenal + NADP+ + 2 H2O (EC 1.14.13.78)
   enzyme: ent-kaurenol 19-dehydrogenase, encoded by SMIL_00018900, SMIL_00001260
3. ent-kaurenal + NADPH + dioxygen => ent-kaur-16-en-19-oate + NADP+ + H2O (EC 1.14.13.78)
   enzyme: ent-kaurenal 19-hydroxylase, encoded by SMIL_00018900, SMIL_00001260
4. ent-kaur-16-en-19-oate + a reduced [NADPH-hemoprotein reductase] + dioxygen => steviol + an oxidized [NADPH-hemoprotein reductase] + H2O (EC 1.14.14.M48)
   no enzyme is linked to this step in the database

Genes (2): SMIL_00018900, SMIL_00001260

Pathway name: steviol biosynthesis

Identifier: PWY-7070
Pathway class: Diterpenoid Biosynthesis
Linked pathways: steviol -> steviol glucoside biosynthesis (rebaudioside A biosynthesis); ent-kaur-16-en-19-oate -> GA12 biosynthesis
Expected taxonomic range: Spermatophyta
Expected taxonomic range: Spermatophyta
References: PMID 19000919, 19131254, 18329674, 8806729, 14561506, 17397883

Summary (from the reference record of this pathway):
The diterpenoid steviol is the aglycone precursor of the sweet principles in Stevia rebaudiana representing the entry compound to the steviol glucoside biosynthesis. Steviol has been reported to show promise as cancer preventive agent in various in vitro anticancer tests [PMID 19131254], offer therapeuthic benefits through anti-inflammatory and immunomodulatory actions [PMID 19000919] and is involved in the regulation of plant growth processes [PMID 18329674] but is generally considered less efficient than the corresponding glucosides (see steviol glucoside biosynthesis (rebaudioside A biosynthesis)). The steviol biosynthesis shares at least four steps with the biosynthesis of the diterpenoid plant hormone gibberellin A12 (see GA12 biosynthesis). Therefore, the C-13 hydroxylation of ent-kaur-16-en-19-oate is not only the first committed step towards the formation of the various steviol glucosides by a number of glucosyltransferases but also an important divergence point away from the gibberellin biosynthesis. There has been some controversy with regard to the characterization of the ent-kaurenoic acid 13-hydroxylase. The enzyme was reported to have been purified to homogeneity from the stroma of Stevia rebaudiana and shown to catalyze the formation of steviol from ent-kaurenoic acid [PMID 8806729]. However, other authors, e.g. [PMID 14561506] [PMID 17397883] have argued that the nature of the reported enzyme is inconsistent with other oxidases in the pathway with regard to cell localization and that the reported N-terminal sequence used in other laboratories failed in cloning the gene or gene fragments. Instead a patent was filed from the above mentioned authors (Brandle, J., Richman, A.) that reported various genes with kaurenoic acid 13-hydroxylase activity. More research is needed to clarify the question whether or not one and/or the other of the reported genes and enzymes represent the kaurenoic acid 13-hydroxylase in question.
